Enterobactin biosynthesis in Pseudobacteriovorax antillogorgiicola

Class: Siderophore biosynthesis. Proteins placed by automatic annotation (unreviewed entries).

Member. Genes: SAMN06296036_11823 (A0A1Y6CDR9), SAMN06296036_13630 (A0A1Y6CVM1)
  apo-[aryl-carrier protein] + CoA = holo-[aryl-carrier protein] + adenosine 3',5'-bisphosphate + H(+) [RHEA:48404]
  apo-[peptidyl-carrier protein] + CoA = holo-[peptidyl-carrier protein] + adenosine 3',5'-bisphosphate + H(+) [RHEA:46228]
